# Arginine biosynthesis - Zeus faber (John dory)
KEGG pathway zfa00220
Organism: Zeus faber (John dory) (Eukaryotes > Animals > Fishes > Zeiformes)
Derived from the reference map by orthology, which does not show that the pathway is active here.
Only part of this genome's gene assignments is listed here.
Class: Metabolism > Amino acid metabolism

[Reactions]
- L-Citrulline + L-Aspartate => N-(L-Arginino)succinate. ATP + L-Citrulline + L-Aspartate <=> AMP + Diphosphate + N-(L-Arginino)succinate (R01954, EC 6.3.4.5). Catalysed by argininosuccinate synthase: ass1 (307243551).
- L-Glutamine => Carbamoyl phosphate. 2 ATP + L-Glutamine + HCO3- + H2O <=> 2 ADP + Orthophosphate + L-Glutamate + Carbamoyl phosphate (R00575, EC 6.3.5.5). Catalysed by carbamoyl-phosphate synthase / aspartate carbamoyltransferase / dihydroorotase: cad (307247872).
- L-Arginine <=> L-Citrulline. 2 L-Arginine + 4 Oxygen + 3 NADPH + 3 H+ <=> 2 Nitric oxide + 2 L-Citrulline + 3 NADP+ + 4 H2O (R00557, EC 1.14.13.39). Catalysed by nitric-oxide synthase, brain: nos1 (307233252).
- L-Glutamine => Ammonia. L-Glutamine + H2O <=> L-Glutamate + Ammonia (R00256, EC 6.3.5.5). Catalysed by carbamoyl-phosphate synthase / aspartate carbamoyltransferase / dihydroorotase: cad.
